A KEGG organism pathway
Organism: Limosilactobacillus vaginalis (Prokaryotes > Bacteria > Bacilli > Limosilactobacillus)
Derived from the reference map by orthology, which does not show that the pathway is active here.

Genes:
recJ (LV515_03300): single-stranded-DNA-specific exonuclease RecJ [K07462; EC 3.1.-.-]
ssb (LV515_00040): single-stranded DNA-binding protein [K03111]
recF (LV515_00020): DNA replication/repair protein RecF [K03629]
recO (LV515_03820): DNA repair protein RecO [K03584]
recR (LV515_01680): recombination protein RecR [K06187]
recA (LV515_02555): recombinase RecA [K03553]
polA (LV515_06005): DNA polymerase I [K02335; EC 2.7.7.7]
ruvA (LV515_02575): Holliday junction branch migration protein RuvA [K03550]
ruvB (LV515_02580): Holliday junction branch migration DNA helicase RuvB [K03551; EC 5.6.2.4]
LV515_03105: ATP-dependent RecD-like DNA helicase [K03581; EC 3.1.11.5]
dnaE (LV515_03880): DNA polymerase III subunit alpha [K02337; EC 2.7.7.7]
LV515_03520: PolC-type DNA polymerase III [K03763; EC 2.7.7.7]
dnaN (LV515_00010): DNA polymerase III subunit beta [K02338; EC 2.7.7.7]
dnaX (LV515_01670): DNA polymerase III subunit gamma/tau [K02343; EC 2.7.7.7]
holA (LV515_03230): DNA polymerase III subunit delta [K02340; EC 2.7.7.7]
holB (LV515_01700): DNA polymerase III subunit delta' [K02341; EC 2.7.7.7]
LV515_02010: exonuclease [K02342; EC 2.7.7.7]
priA (LV515_05640): primosomal protein N' [K04066; EC 5.6.2.4]

This pathway is Homologous recombination - Limosilactobacillus vaginalis.
KEGG pathway lva03440
Class: Genetic Information Processing > Replication and repair
